phosphatidylcholine biosynthesis II

Organism: Zostera marina
Source: ZmarinaCyc enzyme list, placed on PMN pathways by enzyme name (computationally predicted pathway/genome database)

Identifier: PWY4FS-2
Pathway class: Phosphatidylcholine Biosynthesis
Evidence in the reference record: experimental
References: PMID 11115895, 16666464, 16666397, 7998981

Summary (from the reference record of this pathway):
Phosphatidylcholine is one of the major constituents of membrane phospholipids (see superpathway of phospholipid biosynthesis II (plants)). The phosphatidylcholine biosynthetic pathways vary among different organisms. There are at least four alternative routes have been reported in plants. Two additional routes were reported in animals[PMID 438165] and bacteria[PMID 10858449]. 1) The Kennedy pathway (phosphatidylcholine biosynthesis I) depends on choline kinase and on the availability of choline. 2) The second pathway (depicted here) depends on three consecutive N-methylation steps that are carried out on phospho-bases, phosphoethanolamine, phospho-N-methylethanolamine, and phospho-N-dimethylethanolamine. 3) The third pathway (phosphatidylcholine biosynthesis III) depends on an initial N-methylation with phospho-base phosphoethanolamine, and followed by two downstream N-methylations on phosphatidyl-bases, phosphatidyl-N-methylethanolamine and phosphatidyl-N-dimethylethanolamine. In plants, phosphatidyl-N-methylethanolamine is believed to be derived from CDP-methylethanolamine, whereas in animals, it is a direct methylation product from phosphatidylethanolamine[PMID 438165]. 4) The forth pathway (phosphatidylcholine biosynthesis IV) depends on two N-methylations with phospho-base phosphoethanolamine and phospho-N-methylethanolamine, followed by a downstream N-methylation on phosphatidyl-base phosphatidyl-N-dimethylethanolamine. Radio tracer experiments with crude cell extracts suggested such a pathway in Lemna and carrot[PMID 16666464], but not in soybean. An Arabidopsis gene (AtNMT1) was isolated through functional complementation of a yeast mutant deficient in phosphatidylcholine. Assay of the AtNMT1 recombinant enzyme indicated that it catalyzes three sequential methylations of phosphoethanolamine to form phosphocholine[PMID 11115895].

Reaction steps:
1. S-adenosyl-L-methionine + O-phosphoethanolamine => H+ + S-adenosyl-L-homocysteine + N-methylethanolamine phosphate (EC 2.1.1.103; 2.1.1.103-RXN)
   enzyme: phosphoethanolamine N-methyltransferase, encoded by Zosma02g07880, Zosma05g29520, Zosma05g29530, Zosma01g36230, Zosma02g23450, Zosma03g00960
2. S-adenosyl-L-methionine + N-methylethanolamine phosphate => H+ + N-dimethylethanolamine phosphate + S-adenosyl-L-homocysteine (EC 2.1.1.103; RXN-5642)
   no enzyme is linked to this step in the database
3. S-adenosyl-L-methionine + N-dimethylethanolamine phosphate => H+ + phosphocholine + S-adenosyl-L-homocysteine (EC 2.1.1.103; RXN-5643)
   no enzyme is linked to this step in the database
4. H+ + phosphocholine + CTP => CDP-choline + diphosphate (EC 2.7.7.15; 2.7.7.15-RXN)
   enzyme: CTP:phosphocholine cytidylyltransferase, encoded by Zosma04g06600
5. a 1,2-diacyl-sn-glycerol + CDP-choline => a phosphatidylcholine + CMP + H+ (EC 2.7.8.2; RXN-5781)
   enzyme: diacylglycerol cholinephosphotransferase, encoded by Zosma06g13080

Genes (8): Zosma02g07880, Zosma05g29520, Zosma05g29530, Zosma01g36230, Zosma02g23450, Zosma03g00960, Zosma04g06600, Zosma06g13080
